Pathway: Alanine, aspartate and glutamate metabolism - Caminibacter pacificus
KEGG pathway cpaf00250
Organism: Caminibacter pacificus (Prokaryotes > Bacteria > Campylobacterota > Caminibacter)
Derived from the reference map by orthology, which does not show that the pathway is active here.
Class: Metabolism > Amino acid metabolism

[Reactions]
- L-Glutamate <=> Ammonia + 2-Oxoglutarate. L-Glutamate + NAD+ + H2O <=> 2-Oxoglutarate + Ammonia + NADH + H+ (R00243, EC 1.4.1.2). Catalysed by glutamate dehydrogenase: C6V80_05790.
- L-Glutamate <=> Ammonia + 2-Oxoglutarate. L-Glutamate + NADP+ + H2O <=> 2-Oxoglutarate + Ammonia + NADPH + H+ (R00248, EC 1.4.1.13). Catalysed by glutamate synthase (NADPH) large chain: gltB (C6V80_00950); glutamate synthase (NADPH) small chain: C6V80_06035.
- L-Glutamine + 2-Oxoglutarate => L-Glutamate. 2 L-Glutamate + NADP+ <=> L-Glutamine + 2-Oxoglutarate + NADPH + H+ (R00114, EC 1.4.1.13). Catalysed by glutamate synthase (NADPH) large chain: gltB; glutamate synthase (NADPH) small chain: C6V80_06035.
- L-Glutamate => L-Glutamine. ATP + L-Glutamate + Ammonia <=> ADP + Orthophosphate + L-Glutamine (R00253, EC 6.3.1.2). Catalysed by glutamine synthetase: glnA (C6V80_02275).
- L-Glutamine => Ammonia + L-Glutamate. L-Glutamine + H2O <=> L-Glutamate + Ammonia (R00256, EC 3.5.1.2, 6.3.5.5). Catalysed by carbamoyl-phosphate synthase large subunit: C6V80_03345, carB (C6V80_00715), C6V80_08605; carbamoyl-phosphate synthase small subunit: carA (C6V80_00690); phosphoribosylformylglycinamidine synthase subunit PurQ / glutaminase: purQ (C6V80_03520).
- L-Glutamine => Carbamoyl phosphate. 2 ATP + L-Glutamine + HCO3- + H2O <=> 2 ADP + Orthophosphate + L-Glutamate + Carbamoyl phosphate (R00575, EC 6.3.5.5). Catalysed by carbamoyl-phosphate synthase large subunit: C6V80_03345, carB, C6V80_08605; carbamoyl-phosphate synthase small subunit: carA.
- 2-Oxoglutaramate => 2-Oxoglutarate. 2-Oxoglutaramate + H2O <=> 2-Oxoglutarate + Ammonia (R00269, EC 3.5.1.3). Catalysed by omega-amidase: C6V80_06460, C6V80_09370.
- L-Glutamine => D-Glucosamine 6-phosphate. L-Glutamine + D-Fructose 6-phosphate <=> L-Glutamate + D-Glucosamine 6-phosphate (R00768, EC 2.6.1.16). Catalysed by glutamine---fructose-6-phosphate transaminase (isomerizing): glmS (C6V80_00820).
- L-Glutamine => 5-Phosphoribosylamine. 5-Phosphoribosylamine + Diphosphate + L-Glutamate <=> L-Glutamine + 5-Phospho-alpha-D-ribose 1-diphosphate + H2O (R01072, EC 2.4.2.14). Catalysed by amidophosphoribosyltransferase: C6V80_01925.
- 2-Oxosuccinamate => Oxaloacetate. 2-Oxosuccinamate + H2O <=> Oxaloacetate + Ammonia (R00348, EC 3.5.1.3). Catalysed by omega-amidase: C6V80_06460, C6V80_09370.
- L-Aspartate <=> Oxaloacetate. L-Aspartate + 2-Oxoglutarate <=> Oxaloacetate + L-Glutamate (R00355, EC 2.6.1.1). Catalysed by aspartate aminotransferase: C6V80_05930.
- L-Aspartate => Oxaloacetate. L-Aspartate + H2O + Oxygen <=> Oxaloacetate + Ammonia + Hydrogen peroxide (R00357, EC 1.4.3.16). Catalysed by L-aspartate oxidase: nadB (C6V80_04945).
- L-Aspartate <=> D-Aspartate (R00491, EC 5.1.1.13). Catalysed by aspartate racemase: C6V80_05710.
- L-Aspartate <=> L-Asparagine. ATP + L-Aspartate + L-Glutamine + H2O <=> AMP + Diphosphate + L-Asparagine + L-Glutamate (R00578, EC 6.3.5.4). Catalysed by asparagine synthase (glutamine-hydrolysing): asnB (C6V80_03650), asnB (C6V80_08620), asnB (C6V80_08635).
- L-Aspartate => N6-(1,2-Dicarboxyethyl)-AMP. GTP + IMP + L-Aspartate <=> GDP + Orthophosphate + N6-(1,2-Dicarboxyethyl)-AMP (R01135, EC 6.3.4.4). Catalysed by adenylosuccinate synthase: C6V80_08770.
- N6-(1,2-Dicarboxyethyl)-AMP => Fumarate. N6-(1,2-Dicarboxyethyl)-AMP <=> Fumarate + AMP (R01083, EC 4.3.2.2). Catalysed by adenylosuccinate lyase: C6V80_09375.
- L-Aspartate => N-Carbamoyl-L-aspartate. Carbamoyl phosphate + L-Aspartate <=> Orthophosphate + N-Carbamoyl-L-aspartate (R01397, EC 2.1.3.2). Catalysed by aspartate carbamoyltransferase catalytic subunit: C6V80_02290.
- L-Aspartate => N-(L-Arginino)succinate. ATP + L-Citrulline + L-Aspartate <=> AMP + Diphosphate + N-(L-Arginino)succinate (R01954, EC 6.3.4.5). Catalysed by argininosuccinate synthase: C6V80_03855.
- N-(L-Arginino)succinate => Fumarate. N-(L-Arginino)succinate <=> Fumarate + L-Arginine (R01086, EC 4.3.2.1). Catalysed by argininosuccinate lyase: argH (C6V80_04855).
